Glycolysis in Ameiurus melas

Class: Carbohydrate degradation. Proteins placed by automatic annotation (unreviewed entries).

Sub-pathway: D-glyceraldehyde 3-phosphate and glycerone phosphate from D-glucose
Step 1 of 4: hexokinase (EC 2.7.1.1); glucokinase (EC 2.7.1.2). Genes: AMELA_G00053560 (A0A7J6B6D4)
  D-glucose + ATP = D-glucose 6-phosphate + ADP + H(+) [RHEA:17825]
  a D-hexose + ATP = a D-hexose 6-phosphate + ADP + H(+) [RHEA:22740]
Step 1 of 4: hexokinase (EC 2.7.1.1); glucokinase (EC 2.7.1.2). Genes: AMELA_G00236580 (A0A7J5ZUL8), AMELA_G00053570 (A0A7J6B676)
  D-glucose + ATP = D-glucose 6-phosphate + ADP + H(+) [RHEA:17825]
  a D-hexose + ATP = a D-hexose 6-phosphate + ADP + H(+) [RHEA:22740]
  D-fructose + ATP = D-fructose 6-phosphate + ADP + H(+) [RHEA:16125]
Step 1 of 4: hexokinase (EC 2.7.1.1); glucokinase (EC 2.7.1.2); mannokinase (EC 2.7.1.7). Genes: AMELA_G00285290 (A0A7J5ZIV0)
  D-glucose + ATP = D-glucose 6-phosphate + ADP + H(+) [RHEA:17825]
  a D-hexose + ATP = a D-hexose 6-phosphate + ADP + H(+) [RHEA:22740]
  D-fructose + ATP = D-fructose 6-phosphate + ADP + H(+) [RHEA:16125]
  D-mannose + ATP = D-mannose 6-phosphate + ADP + H(+) [RHEA:11028]
Step 2 of 4: glucose-6-phosphate isomerase (EC 5.3.1.9). Genes: pgi (AMELA_G00268580, A0A7J5ZMP1), pgi (AMELA_G00159870, A0A7J6AHI1)
  alpha-D-glucose 6-phosphate = beta-D-fructose 6-phosphate [RHEA:11816]
Step 3 of 4: 6-phosphofructokinase (EC 2.7.1.11). Genes: AMELA_G00194660 (A0A7J6A586), AMELA_G00184820 (A0A7J6A9K8), AMELA_G00134750 (A0A7J6AJ94), AMELA_G00075240 (A0A7J6AYP8), AMELA_G00092700 (A0A7J6AZ21)
  beta-D-fructose 6-phosphate + ATP = beta-D-fructose 1,6-bisphosphate + ADP + H(+) [RHEA:16109]
Step 4 of 4: fructose-bisphosphate aldolase (EC 4.1.2.13). Genes: AMELA_G00210710 (A0A7J6A495), AMELA_G00117380 (A0A7J6ARI3), AMELA_G00100090 (A0A7J6ASW7), AMELA_G00010660 (A0A7J6BIZ7)
  beta-D-fructose 1,6-bisphosphate = D-glyceraldehyde 3-phosphate + dihydroxyacetone phosphate [RHEA:14729]

Sub-pathway: D-glyceraldehyde 3-phosphate from glycerone phosphate
Step 1 of 1: triose-phosphate isomerase (EC 5.3.1.1); methylglyoxal synthase (EC 4.2.3.3). Genes: AMELA_G00082200 (A0A7J6B067)
  D-glyceraldehyde 3-phosphate = dihydroxyacetone phosphate [RHEA:18585]
  dihydroxyacetone phosphate = methylglyoxal + phosphate [RHEA:17937]

Sub-pathway: pyruvate from D-glyceraldehyde 3-phosphate
Step 1 of 5: glyceraldehyde-3-phosphate dehydrogenase (phosphorylating) (EC 1.2.1.12); glyceraldehyde-3-phosphate dehydrogenase (NAD(P)(+)) (phosphorylating) (EC 1.2.1.59). Genes: AMELA_G00226950 (A0A7J5ZZR7)
  D-glyceraldehyde 3-phosphate + phosphate + NAD(+) = (2R)-3-phospho-glyceroyl phosphate + NADH + H(+) [RHEA:10300]
Step 1 of 5: glyceraldehyde-3-phosphate dehydrogenase (phosphorylating) (EC 1.2.1.12); glyceraldehyde-3-phosphate dehydrogenase (NAD(P)(+)) (phosphorylating) (EC 1.2.1.59). Genes: AMELA_G00079640 (A0A7J6AZE1)
  D-glyceraldehyde 3-phosphate + phosphate + NAD(+) = (2R)-3-phospho-glyceroyl phosphate + NADH + H(+) [RHEA:10300]
  S-nitroso-L-cysteinyl-[GAPDH] + L-cysteinyl-[protein] = L-cysteinyl-[GAPDH] + S-nitroso-L-cysteinyl-[protein] [RHEA:66684]
Step 2 of 5: phosphoglycerate kinase (EC 2.7.2.3). Genes: AMELA_G00210360 (A0A7J6A639)
  (2R)-3-phosphoglycerate + ATP = (2R)-3-phospho-glyceroyl phosphate + ADP [RHEA:14801]
Step 4 of 5: phosphopyruvate hydratase (EC 4.2.1.11). Genes: AMELA_G00251750 (A0A7J5ZQN2), AMELA_G00195620 (A0A7J6A5N7), AMELA_G00198320 (A0A7J6A680), AMELA_G00127880 (A0A7J6ANA9)
  (2R)-2-phosphoglycerate = phosphoenolpyruvate + H2O [RHEA:10164]
Step 5 of 5: pyruvate kinase (EC 2.7.1.40). Genes: AMELA_G00161070 (A0A7J6AHU3), AMELA_G00070930 (A0A7J6AZR4), AMELA_G00041190 (A0A7J6BA25)
  pyruvate + ATP = phosphoenolpyruvate + ADP + H(+) [RHEA:18157]

Not placed at a step:
Other members. Genes: AMELA_G00190440 (A0A7J6A941), AMELA_G00169580 (A0A7J6AEX7)
